GDP-L-fucose biosynthesis via de novo pathway in Nitrospirillum amazonense

Class: Nucleotide-sugar biosynthesis. Proteins placed by automatic annotation (unreviewed entries).

Sub-pathway: GDP-L-fucose from GDP-alpha-D-mannose
Step 2 of 2: GDP-L-fucose synthase (EC 1.1.1.271). Genes: fcl (FBZ88_101357, A0A560GDJ5), fcl (FBZ90_101364, A0A560HKJ6)
  GDP-beta-L-fucose + NADP(+) = GDP-4-dehydro-alpha-D-rhamnose + NADPH + H(+) [RHEA:18885]
